Organism: Arabidopsis thaliana
Source: MapMan bin assignment (Mercator4 X4, Ensembl Plants 39)

Genes assigned to this bin (1):
- AT2G14870 (RNA-binding (RRM/RBD/RNP motifs) family protein)

MapMan bin: RNA processing > RNA splicing > U2-type-intron-specific major spliceosome > U2 small nuclear ribonucleoprotein particle (snRNP) > splicing factor 3B complex > SF3B6 component
Identifier: 16.4.1.2.4.6
Parent bin: RNA processing > RNA splicing > U2-type-intron-specific major spliceosome > U2 small nuclear ribonucleoprotein particle (snRNP) > splicing factor 3B complex
